# Nutrient uptake > nitrogen assimilation > glutamate deamination > glutamate dehydrogenase

Organism: Musa acuminata
Source: MapMan bin assignment (PLAZA 5.0)

Genes assigned to this bin (5):
Ma02_g12240 Ma02_g14560 Ma03_g16190 Ma05_g02790 Ma08_g05240

Identifier: 25.1.5.1
Parent bin: Nutrient uptake > nitrogen assimilation > glutamate deamination
